Prephenate biosynthesis in Trichoderma guizhouense

Class: Metabolic intermediate biosynthesis. Proteins placed by automatic annotation (unreviewed entries).

Sub-pathway: prephenate from chorismate
Step 1 of 1: chorismate mutase (EC 5.4.99.5). Genes: A0O28_0012310 (A0A1T3CAG9)
  chorismate = prephenate [RHEA:13897]
